Pyridoxine 5'-phosphate biosynthesis in Polyangium fumosum

Class: Cofactor biosynthesis. Proteins placed by automatic annotation (unreviewed entries).

Sub-pathway: pyridoxine 5'-phosphate from D-erythrose 4-phosphate
Step 3 of 5: phosphoserine transaminase (EC 2.6.1.52). Genes: serC (E8A74_41125, A0A4U1IVB1)
  4-(phosphooxy)-L-threonine + 2-oxoglutarate = (R)-3-hydroxy-2-oxo-4-phosphooxybutanoate + L-glutamate [RHEA:16573]
  O-phospho-L-serine + 2-oxoglutarate = 3-phosphooxypyruvate + L-glutamate [RHEA:14329]
Step 5 of 5: pyridoxine 5'-phosphate synthase (EC 2.6.99.2). Genes: pdxJ (E8A74_13730, A0A4U1JDG0)
  3-amino-2-oxopropyl phosphate + 1-deoxy-D-xylulose 5-phosphate = pyridoxine 5'-phosphate + phosphate + 2 H2O + H(+) [RHEA:15265]
